Pathway: Monobactam biosynthesis - Rickettsia japonica
KEGG pathway rja00261
Organism: Rickettsia japonica (Prokaryotes > Bacteria > Alphaproteobacteria > Rickettsia)
Genes are placed on KEGG's reference pathway by orthology. The organism may not use every step.
Class: Metabolism > Biosynthesis of other secondary metabolites

Monobactams are beta-lactam antibiotics containing a monocyclic beta-lactam nucleus, which is structurally different from penicillin and cephalosporin core structures with another fused ring. This diagram shows biosynthesis of nocardicin A, a naturally occurring monobactam, via the pentapeptide formed by condensation of L-4-hydroxyphenylglycine (L-pHPG), L-arginine and L-serine. Other naturally occurring monobactams are also shown but the biosynthetic pathway is not yet fully characterized. Sulfazecin and other 3-aminomonobactamic acid derivatives are derived from serine or threonine, and tabtoxinine-beta-lactam is a phytotoxin. Aztreonam, a synthetic monobactam originally isolated as SQ 26,180 from Chromobacterium violaceum, is the first clinically used monobactam.

## Reactions
  L-Aspartate => 4-Phospho-L-aspartate. ATP + L-Aspartate <=> ADP + 4-Phospho-L-aspartate (R00480, EC 2.7.2.4). Catalysed by aspartate kinase: lysC (RJP_0858).
  Pyruvate + L-Aspartate 4-semialdehyde => (2S,4S)-4-Hydroxy-2,3,4,5-tetrahydrodipicolinate. L-Aspartate 4-semialdehyde + Pyruvate <=> (2S,4S)-4-Hydroxy-2,3,4,5-tetrahydrodipicolinate + H2O (R10147, EC 4.3.3.7). Catalysed by 4-hydroxy-tetrahydrodipicolinate synthase: dapA (RJP_0460).
  (2S,4S)-4-Hydroxy-2,3,4,5-tetrahydrodipicolinate => 2,3,4,5-Tetrahydrodipicolinate. 2,3,4,5-Tetrahydrodipicolinate + NAD+ + H2O <=> (2S,4S)-4-Hydroxy-2,3,4,5-tetrahydrodipicolinate + NADH + H+ (R04198, EC 1.17.1.8). Catalysed by 4-hydroxy-tetrahydrodipicolinate reductase: dapB (RJP_0152).
  (2S,4S)-4-Hydroxy-2,3,4,5-tetrahydrodipicolinate => 2,3,4,5-Tetrahydrodipicolinate. 2,3,4,5-Tetrahydrodipicolinate + NADP+ + H2O <=> (2S,4S)-4-Hydroxy-2,3,4,5-tetrahydrodipicolinate + NADPH + H+ (R04199, EC 1.17.1.8). Catalysed by 4-hydroxy-tetrahydrodipicolinate reductase: dapB.

## Other genes on the map
  asd (RJP_0339): aspartate-semialdehyde dehydrogenase [K00133; EC 1.2.1.11]
